Organism: Eragrostis curvula
Source: MapMan bin assignment (PLAZA 5.0)

Genes assigned to this bin (4):
EJB05_20233, EJB05_20255, EJB05_45749, EJB05_50123

MapMan bin: RNA biosynthesis > RNA polymerase II-dependent transcription > transcription elongation > SPT4-SPT5 transcription elongation complex > component SPT5
Identifier: 15.3.5.3.2
Parent bin: RNA biosynthesis > RNA polymerase II-dependent transcription > transcription elongation > SPT4-SPT5 transcription elongation complex
